Organism: Spirodela polyrhiza
Source: MapMan bin assignment (MapMan store resource 545)

Genes assigned to this bin (3):
- spipo10g0045700
- spipo10g0046100
- spipo5g0026200

MapMan bin: Protein biosynthesis > ribosome biogenesis > large ribosomal subunit (LSU) > LSU proteome > component eL33
Identifier: 17.1.2.1.36
Parent bin: Protein biosynthesis > ribosome biogenesis > large ribosomal subunit (LSU) > LSU proteome
